Amino acid metabolism > degradation > arginine
Amborella trichopoda, MapMan bin assignment (PLAZA 5.0)

Identifier: 4.2.1
Parent bin: Amino acid metabolism > degradation
Child terms with annotated genes: Amino acid metabolism > degradation > arginine > arginase (1); Amino acid metabolism > degradation > arginine > urease (1); Amino acid metabolism > degradation > arginine > urease accessory protein activities (4)

Amino acid metabolism > degradation > arginine > arginase (1):
ATR0665G432

Amino acid metabolism > degradation > arginine > urease (1):
ATR0686G208

Amino acid metabolism > degradation > arginine > urease accessory protein activities (4):
ATR0585G042, ATR0782G197, ATR1094G001, ATR1094G019
